Organism: Cajanus cajan
Source: PlantRegMap
Method: promoter motif matches that lie in conserved elements or pass the FunTFBS conservation filter

Targets with a functional binding site (FunTFBS) (12):
C.cajan_02641, C.cajan_04300, C.cajan_05287, C.cajan_15819, C.cajan_17008, C.cajan_21126, C.cajan_21519, C.cajan_25247, C.cajan_31129, C.cajan_36887, C.cajan_46953, C.cajan_47004

Targets with a motif in a conserved element (160):
C.cajan_18578, C.cajan_40255, C.cajan_42541, C.cajan_31052, C.cajan_23930, C.cajan_33933, C.cajan_09230, C.cajan_06040, C.cajan_13452, C.cajan_16956, C.cajan_27901, C.cajan_24652, C.cajan_42259, C.cajan_07018, C.cajan_24858, C.cajan_47902, C.cajan_00004, C.cajan_42885, C.cajan_28614, C.cajan_05242, C.cajan_09789, C.cajan_40261, C.cajan_22915, C.cajan_14403, C.cajan_35374,
C.cajan_21071, C.cajan_38332, C.cajan_19388, C.cajan_28451, C.cajan_00558, C.cajan_00209, C.cajan_25620, C.cajan_34659, C.cajan_35787, C.cajan_21643, C.cajan_24025, C.cajan_32089, C.cajan_05704, C.cajan_35622, C.cajan_17735, C.cajan_21316, C.cajan_24087, C.cajan_36319, C.cajan_44970, C.cajan_11304, C.cajan_20467, C.cajan_24133, C.cajan_04063, C.cajan_42317, C.cajan_11236,
C.cajan_39051, C.cajan_35720, C.cajan_23806, C.cajan_05375, C.cajan_11511, C.cajan_18210, C.cajan_19065, C.cajan_40254, C.cajan_44106, C.cajan_14428, C.cajan_18579, C.cajan_15993, C.cajan_38246, C.cajan_17057, C.cajan_24665, C.cajan_42075, C.cajan_19286, C.cajan_33582, C.cajan_37496, C.cajan_18005, C.cajan_21767, C.cajan_36846, C.cajan_02882, C.cajan_04956, C.cajan_41515,
C.cajan_17287, C.cajan_44656, C.cajan_03533, C.cajan_07378, C.cajan_12057, C.cajan_01787, C.cajan_48386, C.cajan_22969, C.cajan_09897, C.cajan_00967, C.cajan_17074, C.cajan_15443, C.cajan_21047, C.cajan_32195, C.cajan_17217, C.cajan_19844, C.cajan_07997, C.cajan_10765, C.cajan_19686, C.cajan_12911, C.cajan_10743, C.cajan_10887, C.cajan_08017, C.cajan_20486, C.cajan_43532,
C.cajan_39567, C.cajan_24742, C.cajan_13518, C.cajan_32090, C.cajan_21722, C.cajan_26288, C.cajan_26849, C.cajan_03909, C.cajan_21034, C.cajan_07135, C.cajan_16745, C.cajan_41970, C.cajan_25599, C.cajan_05153, C.cajan_30711, C.cajan_17811, C.cajan_10242, C.cajan_10225, C.cajan_30601, C.cajan_10265, C.cajan_30705, C.cajan_25746, C.cajan_13426, C.cajan_11901, C.cajan_34838,
C.cajan_39129, C.cajan_04767, C.cajan_11734, C.cajan_35806, C.cajan_00175, C.cajan_38808, C.cajan_43817, C.cajan_10767, C.cajan_10800, C.cajan_00228, C.cajan_09773, C.cajan_26487, C.cajan_40117, C.cajan_24303, C.cajan_03647, C.cajan_05984, C.cajan_11690, C.cajan_21394, C.cajan_04157, C.cajan_38595, C.cajan_19222, C.cajan_21910, C.cajan_22936, C.cajan_04158, C.cajan_01394,
C.cajan_01596, C.cajan_02910, C.cajan_07212, C.cajan_24610, C.cajan_26182, C.cajan_06277, C.cajan_06862, C.cajan_19097, C.cajan_14027, C.cajan_01760

Regulon: C.cajan_12264 targets
